Organism: Simkaniaceae bacterium, genome GCA_018399055.1 (Chlamydiota); 2 of 12 orthologous groups of one pathway present.

- RibF1, FAD synthase (COG0196; EC 2.7.7.2): KFB95_08115 (QVL55266.1, 298 aa)
  FMN + ATP + H(+) = FAD + diphosphate
- RibL, FAD synthase (COG0615; EC 2.7.7.2): KFB95_07360 (QVL55126.1, 151 aa)
  FMN + ATP + H(+) = FAD + diphosphate
Not found in this genome: ribA (COG0807), gch3 (COG2429), ArfB (COG1402), RibD1 (COG0117), RibD2 (COG1985), RibB (COG0108), RibE (COG0054), RibC (COG0307), RibCA (COG1731), RifK (COG1339)

Pathway or system: Riboflavin/FAD biosynthesis.
